# Streptomycin biosynthesis - Pseudomonas mediterranea
KEGG pathway pmed00521
Organism: Pseudomonas mediterranea (Prokaryotes > Bacteria > other Gammaproteobacteria > Pseudomonas)
Projected from a reference pathway through KEGG orthologs, so not all of it need apply to this organism.
Class: Metabolism > Biosynthesis of other secondary metabolites

Streptomycin is an aminocyclitol-aminoglycoside antibiotic produced by Streptomyces griseus. Streptomycin consists of aminocyclitol (streptidine), 6-deoxyhexose (streptose), and N-methyl-L-glucosamine moieties, which are formed by independent biosynthetic pathways. All of the moieties are derived from D-glucose. The streptidine moiety is synthesized via myo-inositol, which is then oxidized at C-1 and transaminated to give scyllo-inosamine. After phosphorylation, the compound is transamidinated by arginine. The same procedure is repeated at the C-3 position. The streptose moiety is made from D-glucose via a dTDP-glucose pathway. The exact biosynthetic route for the N-methyl-L-glucosamine moiety is unknown, though the biosynthetic gene cluster have been proposed.

dTDP-L-Rha biosynthesis, Glc-1P => dTDP-L-Rha (module M00793, complete in this genome):
Step 1: D-Glucose 1-phosphate => dTDP-glucose. dTTP + D-Glucose 1-phosphate <=> Diphosphate + dTDP-glucose (R02328, EC 2.7.7.24). Catalysed by glucose-1-phosphate thymidylyltransferase: rfbA (E3Z27_01455).
Step 2: dTDP-glucose => dTDP-4-oxo-6-deoxy-D-glucose. dTDP-glucose <=> dTDP-4-oxo-6-deoxy-D-glucose + H2O (R06513, EC 4.2.1.46). Catalysed by dTDP-glucose 4,6-dehydratase: rfbB (E3Z27_01460).
Step 3: dTDP-4-oxo-6-deoxy-D-glucose <=> dTDP-4-dehydro-beta-L-rhamnose (R06514, EC 5.1.3.13). Catalysed by dTDP-4-dehydrorhamnose 3,5-epimerase: rfbC (E3Z27_01450).
Step 4: dTDP-4-dehydro-beta-L-rhamnose => dTDP-L-rhamnose. dTDP-L-rhamnose + NADP+ <=> dTDP-4-dehydro-beta-L-rhamnose + NADPH + H+ (R02777, EC 1.1.1.133). Catalysed by dTDP-4-dehydrorhamnose reductase: rfbD (E3Z27_01445), E3Z27_25180.

Further reactions:
* D-Glucose 1-phosphate <=> D-Glucose 6-phosphate (R08639, EC 5.4.2.2). Catalysed by phosphoglucomutase: E3Z27_13795; phosphomannomutase / phosphoglucomutase: E3Z27_27505.
* 1D-myo-Inositol 3-phosphate => myo-Inositol. 1D-myo-Inositol 3-phosphate + H2O <=> myo-Inositol + Orthophosphate (R01187, EC 3.1.3.25). Catalysed by myo-inositol-1(or 4)-monophosphatase: E3Z27_04900.
* myo-Inositol => 2,4,6/3,5-Pentahydroxycyclohexanone. myo-Inositol + NAD+ <=> 2,4,6/3,5-Pentahydroxycyclohexanone + NADH + H+ (R01183, EC 1.1.1.18). Catalysed by myo-inositol 2-dehydrogenase / D-chiro-inositol 1-dehydrogenase: E3Z27_16630.
* D-Glucose => D-Glucose 6-phosphate. ATP + D-Glucose <=> ADP + D-Glucose 6-phosphate (R00299, EC 2.7.1.2). Catalysed by glucokinase: E3Z27_06400.

Modules complete in this genome:
* dTDP-L-Rha biosynthesis, Glc-1P => dTDP-L-Rha (M00793)
